Organism: Arabidopsis thaliana
Source: MapMan bin assignment (PLAZA 5.0)

Genes assigned to this bin (5):
CB5-E, CB5-B, CB5-A, CB5-C, CB5-D

MapMan bin: Cell wall organisation > cutin and suberin > cuticular lipid formation > alkane-forming pathway > CER1-CER3 alkane-forming complex > electron supply module > electron shuttle hemoprotein (Cyt-b5)
Identifier: 21.9.1.7.1.3.2
Parent bin: Cell wall organisation > cutin and suberin > cuticular lipid formation > alkane-forming pathway > CER1-CER3 alkane-forming complex > electron supply module
